Protein biosynthesis > ribosome biogenesis > large ribosomal subunit (LSU) > LSU proteome > component RPL6
Phyllostachys edulis, MapMan bin assignment (PLAZA 5.0)

Identifier: 17.1.2.1.4
Parent bin: Protein biosynthesis > ribosome biogenesis > large ribosomal subunit (LSU) > LSU proteome

Genes assigned to this bin (4):
- PH02Gene49363
- PH02Gene03306
- PH02Gene04731
- PH02Gene04028
